Type VI secretion system in Boseaceae bacterium BT-24-1

Genome GCA_025846845.1 (Alphaproteobacteria); 16 of 25 orthologous groups present.

- TssA, Type VI secretion system cap component TssA/VasJ/EvfE, contains ImpA_N domain (COG3515): OIU35_02545 (MCV9935233.1, 380 aa), OIU35_03450 (MCV9935409.1, 544 aa)
- TssB, Type VI secretion system sheath component TssB/VipA/Hcp2 (COG3516): OIU35_02540 (MCV9935232.1, 178 aa), OIU35_03445 (MCV9935408.1, 167 aa)
- TssC, Type VI secretion system sheath component TssC/VipB (COG3517): OIU35_02535 (MCV9935231.1, 500 aa), OIU35_03440 (MCV9935407.1, 494 aa)
- TssD, Type VI secretion system tube protein TssD/Hcp (COG3157): OIU35_02530 (MCV9935230.1, 160 aa), OIU35_03370 (MCV9935393.1, 172 aa)
- TssE, Type VI secretion system baseplate component TssE (COG3518): OIU35_02525 (MCV9935229.1, 182 aa), OIU35_03435 (MCV9935406.1, 135 aa)
- TssF, Type VI secretion system baseplate component TssF/VasA (COG3519): OIU35_02520 (MCV9935228.1, 653 aa), OIU35_03430 (MCV9935405.1, 582 aa)
- TssG, Type VI secretion system baseplate component TssG (COG3520): OIU35_02515 (MCV9935227.1, 347 aa), OIU35_03425 (MCV9935404.1, 326 aa)
- TssI, Type VI secretion system spike component VgrG/TssI (COG3501): OIU35_02560 (MCV9935236.1, 620 aa), OIU35_03380 (MCV9935395.1, 498 aa)
- TssJ, Type VI secretion system outer membrane lipoprotein TssJ/VasD/EvfM/SciN (COG3521): OIU35_03415 (MCV9935402.1, 172 aa)
- TssK, Type VI secretion system baseplate component TssK/ImpJ/VasE (COG3522): OIU35_01160 (MCV9934960.1, 445 aa), OIU35_03410 (MCV9935401.1, 444 aa)
- TssL, Type VI secretion system membrane component TssL/VasF/DotU (COG3455): OIU35_01155 (MCV9934959.1, 507 aa), OIU35_03405 (MCV9935400.1, 337 aa)
- TssM, Type VI secretion system membrane component TssM/ImcF/VasK (COG3523): OIU35_01150 (MCV9934958.1, 1220 aa), OIU35_03400 (MCV9935399.1, 1197 aa)
- Fha1, Type VI secretion system component, contains N-terminal FHA domain (COG3456): OIU35_02570 (MCV9935238.1, 457 aa), OIU35_03420 (MCV9935403.1, 463 aa)
- PAAR, Type VI secretion system tip component, contains N-terminal Pro-Ala-Ala-Arg (PAAR) domain (COG4104): OIU35_01170 (MCV9934962.1, 412 aa)
- TagF, Type VI secretion system regulator TagF/ImpM/SciT (COG3913): OIU35_01145 (MCV9934957.1, 230 aa), OIU35_03395 (MCV9935398.1, 230 aa)
- Tae4, Type VI secretion system amidase effector protein Tae4 (COG6044): OIU35_23600 (MCV9939347.1, 312 aa)
Not found in this genome: TssN (COG6047), TssO (COG6048), TagJ (COG4455), TagO (COG6040), Tai4 (COG6045), Tsi6 (COG6042), Tsi6 (COG6043), TsiV (COG6046), VasL (COG6041)
